MapMan bin: Coenzyme metabolism > iron-sulfur cluster assembly machineries > mitochondrial ISC system > export machinery > ERV1 component
Species: Cyanidioschyzon merolae
Database: MapMan bin assignment (Mercator4 X4, Ensembl Plants 39)
Identifier: 7.11.2.3.2
Parent bin: Coenzyme metabolism > iron-sulfur cluster assembly machineries > mitochondrial ISC system > export machinery

Genes assigned to this bin (1):
- CYME_CMT484C (probable flavin-linked sulfhydryl oxidase ERV1)
